AGORA2 Neglecta timonensis DSM 102082: Histidine metabolism
Organism: Neglecta timonensis DSM 102082
8 reactions and 10 genes.
Reactions are grouped by the subsystem they have in other AGORA2 strains.

1. ATP phosphoribosyltransferase (ATPPRT), EC 2.4.2.17
   ATP + 5-Phospho-alpha-D-ribose 1-diphosphate -> Diphosphate + 1-(5-Phosphoribosyl)-ATP  (cytoplasm)
   Genes: hisZ or hisG

2. phosphoribosyl-ATP pyrophosphatase (PRATPP), EC 3.6.1.31
   H2O + 1-(5-Phosphoribosyl)-ATP -> H+ + Diphosphate + 1-(5-Phosphoribosyl)-AMP  (cytoplasm)
   Genes: hisE

3. histidinol-phosphatase (HISTP), EC 3.1.3.15
   H2O + L-Histidinol phosphate -> L-Histidinol + phosphate  (cytoplasm)
   Genes: BN3911_RS07365 or BN3911_RS06500

4. L-histidinol:NAD+ oxidoreductase (HISTDOX)
   L-Histidinol + NAD+ <-> H+ + L-Histidinal + NADH  (cytoplasm)
   Genes: hisD

5. L-histidinal:NAD+ oxidoreductase (HISTLOX)
   H2O + L-Histidinal + NAD+ -> 2 H+ + L-histidine + NADH  (cytoplasm)
   Genes: hisD

6. Histidinol-phosphate aminotransferase (EC 2.6.1.9) (HSTPTr)
   2-Oxoglutarate + L-Histidinol phosphate <-> L-glutamate + 3-(Imidazol-4-yl)-2-oxopropyl phosphate  (cytoplasm)
   Genes: BN3911_RS10440

7. Imidazole-glycerol-3-phosphate synthase (IG3PS), EC 2.4.2.-
   L-glutamine + 5-[(5-phospho-1-deoxyribulos-1-ylamino)methylideneamino]-1-(5-phosphoribosyl)imidazole-4-carboxamide -> 5-Amino-1-(5-Phospho-D-ribosyl)imidazole-4-carboxamide + D-erythro-1-(Imidazol-4-yl)glycerol 3-phosphate + L-glutamate + H+  (cytoplasm)
   Genes: hisF or hisH

8. imidazoleglycerol-phosphate dehydratase (IGPDH), EC 4.2.1.19
   D-erythro-1-(Imidazol-4-yl)glycerol 3-phosphate -> H2O + 3-(Imidazol-4-yl)-2-oxopropyl phosphate  (cytoplasm)
   Genes: hisB

Genes: hisZ, hisG, hisD, BN3911_RS07365, BN3911_RS06500, BN3911_RS10440, hisF, hisH, hisB, hisE